Organism: Mus musculus (translated from human by orthology)
Evidence: text mining, prediction, high-throughput screens or automatic expansion of pathway diagrams; not curated as such by hand

Text-mined or predicted regulation:
1. Transcription factors without a cited paper, each regulates transcription of [this gene product]: Ctcf, E2f1, Egr1, Hnf4a, Tfap2c [PAZAR, DoRothEA confidence D]; Fos [HOCOMOCO, PAZAR, DoRothEA confidence C]

Target: Celf6
Identifier: D3YU11